2'-deoxymugineic acid phytosiderophore biosynthesis

Organism: Carica papaya
Source: PapayaCyc enzyme list, placed on PMN pathways by enzyme name (computationally predicted pathway/genome database)

Reaction steps:
1. ATP + L-methionine + H2O => S-adenosyl-L-methionine + phosphate + diphosphate (EC 2.5.1.6; S-ADENMETSYN-RXN)
   enzyme: methionine adenosyltransferase, encoded by EVM.TU.SUPERCONTIG_48.212, EVM.TU.SUPERCONTIG_102.23, EVM.TU.SUPERCONTIG_67.71, EVM.TU.SUPERCONTIG_146.36
2. S-adenosyl-L-methionine => 3 H+ + L-nicotianamine + 3 S-methyl-5'-thioadenosine (EC 2.5.1.43; 2.5.1.43-RXN)
   enzyme: nicotianamine synthase, encoded by EVM.TU.SUPERCONTIG_233.18, EVM.TU.SUPERCONTIG_48.161, EVM.TU.SUPERCONTIG_9.73
3. L-nicotianamine + 2-oxoglutarate <=> L-glutamate + 3''-deamino-3''-oxonicotianamine (EC 2.6.1.80; 2.6.1.80-RXN)
   no enzyme is linked to this step in the database
4. 3''-deamino-3''-oxonicotianamine + NAD(P)H + H+ => 2'-deoxymugineate + NAD(P)+ (EC 1.1.1.285; 1.1.1.285-RXN)
   no enzyme is linked to this step in the database

Genes (7): EVM.TU.SUPERCONTIG_48.212, EVM.TU.SUPERCONTIG_102.23, EVM.TU.SUPERCONTIG_67.71, EVM.TU.SUPERCONTIG_146.36, EVM.TU.SUPERCONTIG_233.18, EVM.TU.SUPERCONTIG_48.161, EVM.TU.SUPERCONTIG_9.73

Identifier: PWY-5912
Synonyms: DMA biosynthesis; Fe acquisition; iron acquisition; strategy II Fe-acquisition
Pathway class: Siderophore and Metallophore Biosynthesis
Linked pathways: 2'-deoxymugineate -> iron reduction and absorption -> Fe(III)-phytosiderophore transport -> hydroxylated mugineic acid phytosiderophore biosynthesis
Expected taxonomic range: Poaceae
Expected taxonomic range: Poaceae
References: PMID 16926158, 18034312, 15781441, 17951455, 11346963

Summary (from the reference record of this pathway):
Higher plants display different mechanisms of iron absorption the dicots and non-grass monocots extrude both protons and reducing substances from the roots and increase ferric reductases activity in the root plasma membrane in response to Fe deficiency referred to as Strategy I or iron reduction and absorption. The graminaceous monocots or Strategy II plants solubilize Fe by secreting phytosiderophores or mugineate's as seen in Fe(III)-phytosiderophore transport. The uptake is said to be facilitated by a putative transporter for the phytosiderophore-ferric Fe(III)-PS complex without a reduction process. The secreted mugineate's solubilize Fe3+ in the rhizosphere and is reabsorbed as Fe(III)-MA complex into the root plasma membrane [PMID 15781441]. Among the grasses rice is the least efficient in Fe uptake and is prone to Fe deficiency. A mutant isolated with a defective nicotianamine transferase 1 NAAT enzyme exhibited higher Fe accumulation, it is shown that the interruption of MA biosynthesis increases the plant's potential to trigger latent Fe-accumulation systems in rice [PMID 17951455]. NAS and NAATactivities have to increase for a corresponding increase in the secretion of MA's in Fe-deficient plants. Metabolic engineering of these enzymes in Fe-deficient crops is a desired goal in agricultural biotechnology. Hordeum vulgare is resistant to Fe deficiency and most of the genes and corresponding enzymes of mugineate biosynthetic pathway have been isolated and characterized [PMID 11346963]. All these enzymes are expressed in roots of Fe-deficient plants.
